Pathway: Vancomycin resistance - Sulfuricella denitrificans
KEGG pathway sdr01502
Organism: Sulfuricella denitrificans (Prokaryotes > Bacteria > Betaproteobacteria > Sulfuricella)
The steps and any description are KEGG's general ones. This genome's genes are matched to them by orthology.
Class: Human Diseases > Drug resistance: antimicrobial

## Genes
  SCD_n02482: d-alanine/d-alanine ligase [K01921; EC 6.3.2.4]
  SCD_n01786: alanine racemase [K01775; EC 5.1.1.1]
  SCD_n02489: UDP-N-acetylmuramoyl-tripeptide--D-alanyl-D-alanine ligase [K01929; EC 6.3.2.10]
  mraY (SCD_n02488): phospho-N-acetylmuramoyl-pentapeptide-transferase [K01000; EC 2.7.8.13]
  SCD_n02485: UDP-N-acetylglucosamine--N-acetylmuramyl-(pentapeptide) pyrophosphoryl-undecaprenol N-acetylglucosamine transferase [K02563; EC 2.4.1.227]
